Peptidoglycan biosynthesis in Catonella morbi ATCC 51271

Class: Cell wall biogenesis. Proteins placed by automatic annotation (unreviewed entries).

Member: D-alanine--D-alanine ligase (EC 6.3.2.4). Genes: ddl (GCWU0000282_001944, V2Y5Y2)
  2 D-alanine + ATP = D-alanyl-D-alanine + ADP + phosphate + H(+) [RHEA:11224]
Member: UDP-N-acetylmuramate dehydrogenase (EC 1.3.1.98). Genes: murB (GCWU0000282_001417, V2Y5Q8)
  UDP-N-acetyl-alpha-D-muramate + NADP(+) = UDP-N-acetyl-3-O-(1-carboxyvinyl)-alpha-D-glucosamine + NADPH + H(+) [RHEA:12248]
Member: UDP-N-acetylmuramoyl-L-alanine--D-glutamate ligase (EC 6.3.2.9). Genes: murD (GCWU0000282_003114, V2Z3N9)
  UDP-N-acetyl-alpha-D-muramoyl-L-alanine + D-glutamate + ATP = UDP-N-acetyl-alpha-D-muramoyl-L-alanyl-D-glutamate + ADP + phosphate + H(+) [RHEA:16429]
Member: UDP-N-acetylglucosamine 1-carboxyvinyltransferase (EC 2.5.1.7). Genes: murA (GCWU0000282_001969, V2Y609)
  phosphoenolpyruvate + UDP-N-acetyl-alpha-D-glucosamine = UDP-N-acetyl-3-O-(1-carboxyvinyl)-alpha-D-glucosamine + phosphate [RHEA:18681]
Member: UDP-N-acetylmuramate--L-alanine ligase (EC 6.3.2.8). Genes: murC (GCWU0000282_001342, V2Y5I1)
  UDP-N-acetyl-alpha-D-muramate + L-alanine + ATP = UDP-N-acetyl-alpha-D-muramoyl-L-alanine + ADP + phosphate + H(+) [RHEA:23372]
Member: UDP-N-acetylmuramoyl-L-alanyl-D-glutamate--2,6-diaminopimelate ligase (EC 6.3.2.13). Genes: murE (GCWU0000282_002819, V2Z502)
  UDP-N-acetyl-alpha-D-muramoyl-L-alanyl-D-glutamate + meso-2,6-diaminopimelate + ATP = UDP-N-acetyl-alpha-D-muramoyl-L-alanyl-gamma-D-glutamyl-meso-2,6-diaminopimelate + ADP + phosphate + H(+) [RHEA:23676]
Member: peptidoglycan glycosyltransferase (EC 2.4.99.28). Genes: GCWU0000282_003247 (V2Y1W9), GCWU0000282_001890 (V2Y4J0)
  [GlcNAc-(1->4)-Mur2Ac(oyl-L-Ala-gamma-D-Glu-L-Lys-D-Ala-D-Ala)](n)-di-trans,octa-cis-undecaprenyl diphosphate + beta-D-GlcNAc-(1->4)-Mur2Ac(oyl-L-Ala-gamma-D-Glu-L-Lys-D-Ala-D-Ala)-di-trans,octa-cis-undecaprenyl diphosphate = [GlcNAc-(1->4)-Mur2Ac(oyl-L-Ala-gamma-D-Glu-L-Lys-D-Ala-D-Ala)](n+1)-di-trans,octa-cis-undecaprenyl diphosphate + di-trans,octa-cis-undecaprenyl diphosphate + H(+) [RHEA:23708]
Member: UDP-N-acetylmuramoyl-tripeptide--D-alanyl-D-alanine ligase (EC 6.3.2.10). Genes: murF (GCWU0000282_001800, V2XL73)
  D-alanyl-D-alanine + UDP-N-acetyl-alpha-D-muramoyl-L-alanyl-gamma-D-glutamyl-meso-2,6-diaminopimelate + ATP = UDP-N-acetyl-alpha-D-muramoyl-L-alanyl-gamma-D-glutamyl-meso-2,6-diaminopimeloyl-D-alanyl-D-alanine + ADP + phosphate + H(+) [RHEA:28374]
Member: phospho-N-acetylmuramoyl-pentapeptide-transferase (EC 2.7.8.13). Genes: mraY (GCWU0000282_002880, V2Y2Y4)
  UDP-N-acetyl-alpha-D-muramoyl-L-alanyl-gamma-D-glutamyl-meso-2,6-diaminopimeloyl-D-alanyl-D-alanine + di-trans,octa-cis-undecaprenyl phosphate = di-trans,octa-cis-undecaprenyl diphospho-N-acetyl-alpha-D-muramoyl-L-alanyl-D-glutamyl-meso-2,6-diaminopimeloyl-D-alanyl-D-alanine + UMP [RHEA:28386]
Member: undecaprenyldiphospho-muramoylpentapeptide beta-N-acetylglucosaminyltransferase (EC 2.4.1.227). Genes: murG (GCWU0000282_000479, V2Y7S3)
  di-trans,octa-cis-undecaprenyl diphospho-N-acetyl-alpha-D-muramoyl-L-alanyl-D-glutamyl-meso-2,6-diaminopimeloyl-D-alanyl-D-alanine + UDP-N-acetyl-alpha-D-glucosamine = di-trans,octa-cis-undecaprenyl diphospho-[N-acetyl-alpha-D-glucosaminyl-(1->4)]-N-acetyl-alpha-D-muramoyl-L-alanyl-D-glutamyl-meso-2,6-diaminopimeloyl-D-alanyl-D-alanine + UDP + H(+) [RHEA:31227]
Other members. Genes: GCWU0000282_002780 (V2Y1L0)
